Organism: Sporanaerobacter acetigenes DSM 13106. Proteins placed by automatic annotation (unreviewed entries).

Sub-pathway: S-adenosyl-L-methionine from L-methionine
Step 1 of 1: methionine adenosyltransferase (EC 2.5.1.6). Genes: metK (SAMN02745180_00286, A0A1M5SUJ5)
  L-methionine + ATP + H2O = S-adenosyl-L-methionine + phosphate + diphosphate [RHEA:21080]

Pathway: S-adenosyl-L-methionine biosynthesis (amino-acid biosynthesis) in Sporanaerobacter acetigenes DSM 13106.
